Strigolactone signaling

Organism: Sesamum indicum
Source: Plant Reactome R-SIN-5654828; GO: response to strigolactone (GO:1902347)

Inferred computationally, by protein orthology, from the curated rice pathway; names of forms and residue numbers follow that pathway's proteins.

Parent pathway: Hormone signaling, transport, and metabolism; Shoot gravitropism: development, growth, and architecture of shoot in response to gravity
Child pathways:
- Strigolactone biosynthesis

Steps (the source gives no order; links and order are inferred where one step's product is used by another):

(1) DWARF3 (D3) [nucleoplasm]->D53/D3 complex [nucleoplasm]
Inputs: MAX2 + Homologues of DWARF53 (D53)
Outputs: D53/D3 complex
Takes place in: nucleoplasm
Where:
  Homologues of DWARF53 (D53) = any of SIN_1012160, LOC105163882
  D53/D3 complex = complex of MAX2, Homologues of DWARF53 (D53)
Follows, from another pathway: Expression of DWARF3 (in Strigolactone-mediated axillary bud dormancy and suppression of tillering)
Leads to: step 2, step 4

(2) Formation of D53 repressor complex
Inputs: D53/D3 complex + TPL/TPR
Outputs: D3/D53/TPR:TPL complex
Takes place in: nucleoplasm
Where:
  TPL/TPR = any of LOC105172405, Homologues of TPL/TPR2, Homologues of TPR3 (LOC_Os03g14980)
  Homologues of TPL/TPR2 = any of SIN_1026218, SIN_1013829
  Homologues of TPR3 (LOC_Os03g14980) = any of SIN_1021914, SIN_1020978
  D3/D53/TPR:TPL complex = complex of TPL/TPR, D53/D3 complex

(3) Strigolactone (SL) binds to its receptor D14
Inputs: LOC105159105 + strigolactone
Outputs: Strigolactone D14 complex
Takes place in: nucleoplasm
Where:
  Strigolactone D14 complex = complex of strigolactone, LOC105159105
Leads to: step 4

(4) Ubiquitination of D53 in response to SL availability.
Inputs: Ubiquitination complex + LOC105173104 + D53/D3 complex + Strigolactone D14 complex
Outputs: D53/Ubiquitination complex
Takes place in: nucleoplasm
Where:
  D53/Ubiquitination complex = complex of MAX2, Homologues of DWARF53 (D53), Ubiquitination complex, LOC105173104
Leads to: step 5

(5) proteosome mediated degradation of D53
Inputs: D53/Ubiquitination complex
Outputs: proteosome mediated degraded D53
Takes place in: nucleoplasm

(6) Transcription of IPA1
Outputs: Homologues of IPA1 (SPL14)
Takes place in: nucleoplasm
Inhibited by: Homologues of DWARF53 (D53)
Where:
  Homologues of IPA1 (SPL14) = any of SPL9, LOC105162507

Members (sub-pathways included) (17): CCD7, CYP711A1, LOC105159105, LOC105162507, LOC105163882, LOC105172405, LOC105173104, MAX2, SIN_1012160, SIN_1012364, SIN_1013829, SIN_1020794, SIN_1020978, SIN_1021558, SIN_1021914, SIN_1026218, SPL9